External stimuli response > gravity
Zostera marina, MapMan bin assignment (PLAZA 5.0)

Identifier: 26.3
Parent bin: External stimuli response
Child terms with annotated genes: External stimuli response > gravity > sensing and signalling (11)

External stimuli response > gravity > sensing and signalling (11):
- Zosma01g18230
- Zosma01g19850
- Zosma02g17170
- Zosma02g25540
- Zosma03g01090
- Zosma03g25450
- Zosma03g30300
- Zosma04g04030
- Zosma05g30050
- Zosma05g30680
- Zosma06g06550
